Organism: Parvularcula mediterranea. Proteins placed by automatic annotation (unreviewed entries).

Sub-pathway: GMP from XMP (L-Gln route)
Step 1 of 1: GMP synthase (glutamine-hydrolyzing) (EC 6.3.5.2). Genes: guaA (HK107_09460, A0A7Y3RLY5)
  XMP + L-glutamine + ATP + H2O = GMP + L-glutamate + AMP + diphosphate + 2 H(+) [RHEA:11680]

Pathway: GMP biosynthesis (purine metabolism) in Parvularcula mediterranea.
